Carbohydrate-active enzymes of one genome, by CAZy family (locus or protein name [GenBank protein]).
Glycoside Hydrolases (GH) in 26 proteins; GlycosylTransferases (GT) in 48 proteins; Polysaccharide Lyases (PL) in 3 proteins; Carbohydrate Esterases (CE) in 2 proteins; Carbohydrate-Binding Modules (CBM) in 5 proteins

GH3 (2): ACKI1H_24785 (NagZ) [XYV23882.1]; ACKI1H_13985 (BglX) [XYV28141.1]
GH15 (1): ACKI1H_19315 [XYV22843.1]
GH17 (1): ACKI1H_27400 [XYV24373.1]
GH17+GT2 (1): ACKI1H_13165 [XYV27570.1]
GH19 (3): ACKI1H_26930 [XYV24280.1]; ACKI1H_07805 [XYV26562.1]; ACKI1H_27695 [XYV24426.1]
GH23 (5): ACKI1H_18190 [XYV22629.1]; ACKI1H_06145 [XYV26247.1]; ACKI1H_28825 (MltF) [XYV24633.1]; ACKI1H_24340 [XYV23798.1]; ACKI1H_24865 [XYV23898.1]
GH23+CBM50+CBM50+CBM50 (1): ACKI1H_15515 [XYV28002.1]
GH31 (1): ACKI1H_16520 [XYV22310.1]
GH39 (1): ACKI1H_03290 [XYV25706.1]
GH50 (1): ACKI1H_12520 [XYV27445.1]
GH73 (1): ACKI1H_25965 (FlgJ) [XYV24101.1]
GH102 (1): ACKI1H_21525 [XYV23260.1]
GH103 (4): ACKI1H_08810 (MltB) [XYV26746.1]; ACKI1H_08865 [XYV26757.1]; ACKI1H_10945 (MltB) [XYV27142.1]; ACKI1H_14270 [XYV27775.1]
GH186 (1): ACKI1H_02365 [XYV25532.1]
GHnc (2): ACKI1H_22690 [XYV23487.1]; ACKI1H_06265 [XYV26271.1]
GT1 (2): ACKI1H_18525 [XYV22688.1]; ACKI1H_18555 [XYV22694.1]
GT2 (12): ACKI1H_02360 (MdoH) [XYV25531.1]; ACKI1H_10375 [XYV28112.1]; ACKI1H_03300 [XYV25708.1]; ACKI1H_29750 (Alg8) [XYV24816.1]; ACKI1H_02760 [XYV25605.1]; ACKI1H_25945 (fragment) [XYV24097.1]; ACKI1H_10485 (ArnC) [XYV27057.1]; ACKI1H_02025 [XYV25466.1]; ACKI1H_03320 [XYV25712.1]; ACKI1H_01845 [XYV25431.1]; ACKI1H_04395 [XYV25911.1]; ACKI1H_10355 [XYV27037.1]
GT4 (13): ACKI1H_03295 [XYV25707.1]; ACKI1H_01895 [XYV25441.1]; ACKI1H_10360 [XYV28111.1]; ACKI1H_02755 [XYV25604.1]; ACKI1H_03285 [XYV25705.1]; ACKI1H_01865 [XYV25435.1]; ACKI1H_30100 [XYV24880.1]; ACKI1H_26775 [XYV24250.1]; ACKI1H_13120 [XYV27561.1]; ACKI1H_28395 [XYV24550.1]; ACKI1H_13065 [XYV27550.1]; ACKI1H_02750 [XYV25603.1]; ACKI1H_10365 [XYV27038.1]
GT4+GT4+GT4 (1): ACKI1H_02730 [XYV25599.1]
GT9 (2): ACKI1H_01900 (WaaC) [XYV25442.1]; ACKI1H_01905 (WaaF) [XYV25443.1]
GT19 (1): ACKI1H_13285 (LpxB) [XYV27593.1]
GT20 (1): ACKI1H_19320 (OtsA) [XYV22844.1]
GT26 (1): ACKI1H_13060 [XYV27549.1]
GT28 (1): ACKI1H_11125 (MurG) [XYV27176.1]
GT30 (1): ACKI1H_01775 (WaaA) [XYV25417.1]
GT51 (3): ACKI1H_00050 (MrcB) [XYV25091.1]; ACKI1H_02175 [XYV25494.1]; ACKI1H_06820 (MtgA) [XYV26378.1]
GT73 (1): ACKI1H_01860 [XYV25434.1]
GT83 (1): ACKI1H_10470 (ArnT) [XYV27055.1]
GT104 (1): ACKI1H_24270 (EarP) [XYV23785.1]
GT119 (2): ACKI1H_08805 (RodA) [XYV28098.1]; ACKI1H_11120 (FtsW) [XYV27175.1]
GT121 (1): ACKI1H_01840 [XYV25430.1]
GTnc (3): ACKI1H_04390 [XYV25910.1]; ACKI1H_01850 [XYV25432.1]; ACKI1H_13825 (NrfB) [XYV27692.1]
PL5 (1): ACKI1H_29780 [XYV28254.1]
PL7 (2): ACKI1H_15375 [XYV27978.1]; ACKI1H_14265 [XYV27774.1]
CE4 (1): ACKI1H_23935 (PuuE) [XYV23723.1]
CE11 (1): ACKI1H_11155 (LpxC) [XYV27182.1]
CBM50 (4): ACKI1H_13380 [XYV27611.1]; ACKI1H_01590 (AmiB) [XYV25382.1]; ACKI1H_06680 (LysM) [XYV26351.1]; ACKI1H_05040 [XYV26036.1]

Name of this entry: Pseudomonas sp. YH-1.